Roseitalea-porphyridii (paromita98/RECONSTRUCTION-OF-GENOME-SCALE-METABOLIC-MODEL): Exchange and demand reactions
Organism: Roseitalea porphyridii
163 reactions.

Boundary reactions, extracellular space, both ways: H2O; Phosphate; Mn2+; Zn2+; Sulfate; Co2+; fe3; H+; Na+; NH3; Ca2+; Cu2+; Fe2+; K+; Molybdate; Cl-; Mg; CO2; O2.
Boundary reactions, extracellular space, leaves the system: NO; Nitrite; L-Glutamate; D-Glucose; Heme; L-Lysine; L-Aspartate; L-Arginine; L-Glutamine; Ornithine; Choline; D-Ribose; L-Leucine; Galactose; Putrescine; L-Histidine; L-Proline; Xylose; L-Valine; L-Threonine; Maltose; L-Arabinose; Ni2+; Spermidine; H2S2O3; Thiamin; L-Isoleucine; BET; Cytidine; L-Malate; L-Methionine; Riboflavin; L-Cysteine; Pyruvate; Acetate; Arsenite; Cd2+; chromate; Fumarate; Glycine; L-Inositol; LACT; Amylotriose; PPi; Puromycin; L-Rhamnose; Succinate; Xanthosine; L-Fucose; L-Alanine; L-Asparagine; Deoxyguanosine; Decanoate; ddca; Myristic acid; tetradecenoate; Palmitate; hexadecenoate; ocdca; octadecenoate; Hexanoate; octanoate; Hg2+; Maltotetraose; D-Fructose; Pb; D-Arabinose; CoA; Maltoheptaose; TRHL; L-Serine; Maltodextrin; Nicotinamide; Benzoate; Itaconate; Cytochrome c3+; Ubiquinol-8; Cytochrome c2+; Ubiquinone-8; NADP; mql7; Menaquinone 7; methymenaquinol 7; methylmenaquinone 7; GABA; D-Mannose; D-Mannitol; Stachyose; Deoxycholate; beta-Lactose; Lacto-N-biose; Maltotridecaose-e0; Maltooctaose-e0; Maltohexaose-e0; Maltoundecaose-e0; Cholate; (5beta,7alpha,12alpha)-7,12-dihydroxy-3-oxocholan-24-oate; (3beta,5beta,7alpha,12alpha)-3,7,12-trihydroxycholan-24-oate; Cellotetraose; CELB; Cellulose-e0; Xylan-b-1-4-e0; 5-Methylthio-D-ribose; Propionate; Urea; (R)-1,2-Propanediol; 1,2-Propanediol; Acetaldehyde; HCN; DMSO; Methyl sulfide; Ethanol; Formaldehyde; D-Glyceraldehyde; H2O2; H2S; H2; indol; Nitrous oxide; Propanal; (CH3)3NO; MTTL; Methane; CO; Methanol; N2; hn; n-Butanol; Acetone; 1,3-Propanediol; Butyrate; 3-(1H-indol-3-yl)propanoate; Phenylpropanoate; Phloretate; Citrate; Formate; D-Lactate; GLCN; NAD; S-Adenosyl-L-methionine; Glycolate; Taurine.
Boundary reactions, cytosol, leaves the system: p-Cresol; Biomass.